Phytoene biosynthesis in Schumannella luteola

Class: Carotenoid biosynthesis. Proteins placed by automatic annotation (unreviewed entries).

Other members. Genes: BJ979_000799 (A0A852Y781)
